A KEGG organism pathway
Organism: Caldanaerobacter subterraneus subsp. tengcongensis (Prokaryotes > Bacteria > Clostridia > Caldanaerobacter)
The steps and any description are KEGG's general ones. This genome's genes are matched to them by orthology.

Reactions:
* L-Tyrosine <=> 3-(4-Hydroxyphenyl)pyruvate. L-Tyrosine + 2-Oxoglutarate <=> 3-(4-Hydroxyphenyl)pyruvate + L-Glutamate (R00734, EC 2.6.1.1, 2.6.1.9). Catalysed by aspartate aminotransferase: AvtA3 (TTE1368), AvtA2 (TTE1206); histidinol-phosphate aminotransferase: HisC2 (TTE2137).
* Prephenate => 3-(4-Hydroxyphenyl)pyruvate. Prephenate + NAD+ <=> 3-(4-Hydroxyphenyl)pyruvate + CO2 + NADH + H+ (R01728, EC 1.3.1.12). Catalysed by prephenate dehydrogenase: TyrA (TTE1014).

This pathway is Novobiocin biosynthesis - Caldanaerobacter subterraneus subsp. tengcongensis.
KEGG pathway tte00401
Class: Metabolism > Biosynthesis of other secondary metabolites
